Clusters of the STRING functional association network
Organism: Metschnikowia bicuspidata var. bicuspidata NRRL YB-4993

Actin cortical patch, and Arp2/3 protein complex: METBIDRAFT_136897, A0A1A0H4T0, A0A1A0H531, A0A1A0H5B5, METBIDRAFT_46564, METBIDRAFT_13656, A0A1A0H5N5, A0A1A0H5P2, METBIDRAFT_13241, A0A1A0H631, A0A1A0H777, METBIDRAFT_72613, A0A1A0H7C9, A0A1A0H947, A0A1A0HA98, METBIDRAFT_42404, A0A1A0HBN7, METBIDRAFT_11845, METBIDRAFT_32210, METBIDRAFT_10978, A0A1A0HE80, A0A1A0HE98, A0A1A0HG10, A0A1A0HHC3, A0A1A0HI15, METBIDRAFT_37161, A0A1A0HIH0, METBIDRAFT_36082, A0A1A0HK37, A0A1A0HKY4
Actin cortical patch organization, and Actin filament depolymerization: METBIDRAFT_136897, A0A1A0H531, A0A1A0H5B5, METBIDRAFT_46564, METBIDRAFT_13656, A0A1A0H5P2, A0A1A0H631, METBIDRAFT_72613, A0A1A0H947, A0A1A0HA98, METBIDRAFT_32210, A0A1A0HE80, A0A1A0HE98, A0A1A0HG10, A0A1A0HHC3, A0A1A0HI15, METBIDRAFT_37161, A0A1A0HIH0, A0A1A0HKY4
Arp2/3 protein complex, and Arp2/3 complex binding: A0A1A0H531, A0A1A0H5B5, METBIDRAFT_46564, A0A1A0H5P2, METBIDRAFT_72613, A0A1A0H947, METBIDRAFT_32210, A0A1A0HG10, A0A1A0HIH0, A0A1A0HKY4
Arp2/3 protein complex: A0A1A0H5B5, A0A1A0H5P2, A0A1A0H947, A0A1A0HIH0, A0A1A0HKY4
Anaphase-promoting complex, and Cyclin E associated events during G1/S transition: METBIDRAFT_47316, METBIDRAFT_33594, METBIDRAFT_79797, A0A1A0H5X0, A0A1A0H6K7, METBIDRAFT_13417, A0A1A0H7U9, METBIDRAFT_45135, METBIDRAFT_44233, METBIDRAFT_12510, A0A1A0H9E6, A0A1A0H9J2, A0A1A0HBU9, A0A1A0HC01, A0A1A0HD81, A0A1A0HDF1, A0A1A0HDF7, A0A1A0HE54, A0A1A0HF72, A0A1A0HF98, A0A1A0HFP3, A0A1A0HFT1, METBIDRAFT_62923, METBIDRAFT_36960, A0A1A0HGL6, A0A1A0HH08, A0A1A0HH19, A0A1A0HH60, METBIDRAFT_37344, A0A1A0HHN5, A0A1A0HIB7, A0A1A0HJH9, A0A1A0HJR3, METBIDRAFT_35673, METBIDRAFT_34127
Actin filament depolymerization, and Protein localization to cell cortex: METBIDRAFT_136897, A0A1A0H631, A0A1A0HA98, A0A1A0HE98, A0A1A0HI15
Actin cortical patch localization, and Myosin complex: A0A1A0H4T0, A0A1A0H5N5, METBIDRAFT_13241, A0A1A0H777, A0A1A0H7C9, METBIDRAFT_42404, A0A1A0HBN7, METBIDRAFT_11845, METBIDRAFT_10978, METBIDRAFT_36082, A0A1A0HK37
BAR, and Positive regulation of Arp2/3 complex-mediated actin nucleation: A0A1A0H5N5, METBIDRAFT_13241, A0A1A0H777, A0A1A0H7C9, A0A1A0HBN7, A0A1A0HK37
Anaphase-promoting complex, and Inactivation of APC/C via direct inhibition of the APC/C complex: METBIDRAFT_47316, A0A1A0H5X0, METBIDRAFT_13417, METBIDRAFT_45135, METBIDRAFT_44233, A0A1A0H9J2, A0A1A0HC01, A0A1A0HDF7, A0A1A0HF98, METBIDRAFT_62923, METBIDRAFT_36960, A0A1A0HH08, METBIDRAFT_37344, A0A1A0HHN5, A0A1A0HIB7, A0A1A0HJR3, METBIDRAFT_34127
Exocyst, and Exocytic vesicle: A0A1A0GZ88, A0A1A0H5D2, METBIDRAFT_47058, A0A1A0H6P7, A0A1A0HAK2, A0A1A0HBJ4, A0A1A0HCM0, A0A1A0HD28, A0A1A0HDV4, A0A1A0HGP7, A0A1A0HHL6
Exocyst: A0A1A0H5D2, A0A1A0H6P7, A0A1A0HAK2, A0A1A0HCM0, A0A1A0HD28
Anaphase-promoting complex-dependent catabolic process: METBIDRAFT_13417, METBIDRAFT_45135, METBIDRAFT_44233, A0A1A0HDF7, METBIDRAFT_62923, METBIDRAFT_36960, METBIDRAFT_37344, A0A1A0HHN5, A0A1A0HIB7
Mixed, incl. Clathrin binding, and ERMES complex: A0A1A0H1T1, METBIDRAFT_19857, A0A1A0H4Y7, METBIDRAFT_46747, METBIDRAFT_33446, METBIDRAFT_46821, METBIDRAFT_46449, METBIDRAFT_47140, MMM1, METBIDRAFT_45679, METBIDRAFT_33307, A0A1A0H7L3, A0A1A0H7Q8, A0A1A0H801, METBIDRAFT_12437, A0A1A0H8P8, METBIDRAFT_43192, METBIDRAFT_43999, METBIDRAFT_78076, MDM12, METBIDRAFT_11916, METBIDRAFT_30808, METBIDRAFT_10897, METBIDRAFT_31073, A0A1A0HE83, MDM10, A0A1A0HGD5, A0A1A0HGR7, A0A1A0HH93, A0A1A0HHN4, METBIDRAFT_29916, A0A1A0HHW6, A0A1A0HI45, A0A1A0HI56, A0A1A0HIC3, METBIDRAFT_113055, A0A1A0HJA8, A0A1A0HJN3, A0A1A0HJS8, A0A1A0HJW2, METBIDRAFT_118204, METBIDRAFT_37345, A0A1A0HK35, MDM34
Mixed, incl. Clathrin binding, and EH domain: A0A1A0H1T1, METBIDRAFT_19857, A0A1A0H4Y7, METBIDRAFT_46747, METBIDRAFT_46821, METBIDRAFT_46449, METBIDRAFT_47140, METBIDRAFT_33307, A0A1A0H7L3, A0A1A0H7Q8, A0A1A0H801, METBIDRAFT_12437, A0A1A0H8P8, METBIDRAFT_43999, METBIDRAFT_78076, METBIDRAFT_11916, METBIDRAFT_30808, METBIDRAFT_31073, A0A1A0HE83, A0A1A0HGD5, A0A1A0HH93, A0A1A0HHN4, METBIDRAFT_29916, A0A1A0HHW6, A0A1A0HI45, A0A1A0HIC3, A0A1A0HJA8, A0A1A0HJN3, A0A1A0HJS8, A0A1A0HJW2, METBIDRAFT_118204, METBIDRAFT_37345, A0A1A0HK35
Clathrin binding, and EH domain: A0A1A0H1T1, A0A1A0H4Y7, METBIDRAFT_46747, METBIDRAFT_46821, METBIDRAFT_46449, METBIDRAFT_47140, METBIDRAFT_33307, A0A1A0H7L3, A0A1A0H7Q8, A0A1A0H801, METBIDRAFT_12437, A0A1A0H8P8, METBIDRAFT_43999, METBIDRAFT_78076, METBIDRAFT_11916, METBIDRAFT_30808, A0A1A0HE83, A0A1A0HGD5, A0A1A0HH93, A0A1A0HHN4, METBIDRAFT_29916, A0A1A0HI45, A0A1A0HIC3, A0A1A0HJA8, A0A1A0HJW2, METBIDRAFT_37345, A0A1A0HK35
Clathrin binding, and EH domain: A0A1A0H1T1, A0A1A0H4Y7, METBIDRAFT_46747, METBIDRAFT_47140, METBIDRAFT_33307, A0A1A0H7Q8, A0A1A0H801, METBIDRAFT_12437, A0A1A0H8P8, METBIDRAFT_43999, METBIDRAFT_78076, METBIDRAFT_11916, METBIDRAFT_30808, A0A1A0HE83, A0A1A0HH93, A0A1A0HIC3, A0A1A0HJA8, A0A1A0HK35
Clathrin-coated pit, and ENTH domain: METBIDRAFT_46747, METBIDRAFT_47140, METBIDRAFT_33307, A0A1A0H7Q8, A0A1A0H8P8, METBIDRAFT_43999, METBIDRAFT_78076, METBIDRAFT_11916, A0A1A0HE83, A0A1A0HH93, A0A1A0HJA8, A0A1A0HK35
ENTH domain, and Coated pit: METBIDRAFT_47140, A0A1A0H8P8, METBIDRAFT_43999, A0A1A0HE83, A0A1A0HK35
AP-2 adaptor complex: METBIDRAFT_46747, METBIDRAFT_33307, A0A1A0H7Q8, METBIDRAFT_78076, METBIDRAFT_11916
AP-1 adaptor complex: A0A1A0H7L3, A0A1A0HGD5, A0A1A0HHN4, METBIDRAFT_29916, METBIDRAFT_37345
ERMES complex, and Mitochondrial fusion: METBIDRAFT_33446, MMM1, METBIDRAFT_45679, METBIDRAFT_43192, MDM12, METBIDRAFT_10897, MDM10, A0A1A0HGR7, A0A1A0HI56, METBIDRAFT_113055, MDM34
Heme transport, and Dynamin family: METBIDRAFT_45679, METBIDRAFT_43192, METBIDRAFT_10897, A0A1A0HGR7, A0A1A0HI56
Phox homology, and Retromer, cargo-selective complex: METBIDRAFT_46444, A0A1A0H5D5, A0A1A0H5W3, METBIDRAFT_44679, A0A1A0H9T3, METBIDRAFT_205822, A0A1A0HA87, METBIDRAFT_31804, METBIDRAFT_40599, METBIDRAFT_148331, METBIDRAFT_39203, A0A1A0HFP0, METBIDRAFT_37960, METBIDRAFT_38073, A0A1A0HIY9, A0A1A0HJ98, METBIDRAFT_35995, A0A1A0HK78, METBIDRAFT_36764
Phox homology, and Retromer, cargo-selective complex: METBIDRAFT_46444, A0A1A0H5D5, METBIDRAFT_44679, A0A1A0H9T3, METBIDRAFT_205822, A0A1A0HA87, METBIDRAFT_31804, METBIDRAFT_148331, METBIDRAFT_39203, A0A1A0HFP0, METBIDRAFT_38073, A0A1A0HIY9, A0A1A0HJ98, METBIDRAFT_35995
PhoX homologous domain, present in p47phox and p40phox., and MRH domain: METBIDRAFT_44679, A0A1A0H9T3, METBIDRAFT_205822, A0A1A0HA87, METBIDRAFT_38073
Retromer complex: METBIDRAFT_46444, A0A1A0H5D5, A0A1A0HFP0, A0A1A0HJ98, METBIDRAFT_35995
Intra-Golgi and retrograde Golgi-to-ER traffic: METBIDRAFT_47288, A0A1A0H5K2, A0A1A0H5M8, METBIDRAFT_46068, METBIDRAFT_45887, A0A1A0H6C8, A0A1A0H6N2, A0A1A0H6Q7, METBIDRAFT_33073, A0A1A0H7S7, METBIDRAFT_79394, A0A1A0H8B7, A0A1A0H8F0, METBIDRAFT_12670, METBIDRAFT_78939, A0A1A0H9Z0, A0A1A0HA14, A0A1A0HA58, METBIDRAFT_42672, A0A1A0HAT9, A0A1A0HB10, METBIDRAFT_78189, METBIDRAFT_11871, A0A1A0HC02, A0A1A0HCC7, METBIDRAFT_38676, A0A1A0HCP4, A0A1A0HCS7, A0A1A0HDG4, A0A1A0HDJ7, METBIDRAFT_31172, A0A1A0HEB6, A0A1A0HEC4, METBIDRAFT_31198, METBIDRAFT_150969, A0A1A0HEK4, A0A1A0HEQ9, METBIDRAFT_76049, A0A1A0HH92, A0A1A0HHJ1, METBIDRAFT_36654, METBIDRAFT_107438, A0A1A0HI82, A0A1A0HIX0, METBIDRAFT_77009, A0A1A0HJ84, A0A1A0HJG1, A0A1A0HJM2, A0A1A0HJV3, A0A1A0HK09, METBIDRAFT_35751, METBIDRAFT_36817, METBIDRAFT_38366, METBIDRAFT_132443
SNAP receptor activity, and Retrograde transport at the Trans-Golgi-Network: METBIDRAFT_47288, A0A1A0H5M8, METBIDRAFT_46068, METBIDRAFT_33073, METBIDRAFT_79394, A0A1A0H8B7, A0A1A0H8F0, METBIDRAFT_12670, METBIDRAFT_78939, A0A1A0H9Z0, A0A1A0HA14, A0A1A0HA58, METBIDRAFT_42672, A0A1A0HAT9, A0A1A0HB10, METBIDRAFT_78189, METBIDRAFT_11871, A0A1A0HCC7, A0A1A0HDG4, METBIDRAFT_31198, METBIDRAFT_150969, METBIDRAFT_76049, A0A1A0HH92, A0A1A0HHJ1, METBIDRAFT_107438, A0A1A0HI82, METBIDRAFT_77009, A0A1A0HJ84, A0A1A0HJG1, A0A1A0HJV3, A0A1A0HK09, METBIDRAFT_132443
SNAP receptor activity, and Syntaxin binding: METBIDRAFT_47288, A0A1A0H5M8, METBIDRAFT_46068, A0A1A0H8F0, METBIDRAFT_12670, METBIDRAFT_78939, A0A1A0H9Z0, A0A1A0HA14, METBIDRAFT_42672, A0A1A0HB10, METBIDRAFT_11871, A0A1A0HCC7, METBIDRAFT_31198, A0A1A0HH92, A0A1A0HHJ1, METBIDRAFT_107438, A0A1A0HI82, METBIDRAFT_77009, A0A1A0HJ84, A0A1A0HJG1, A0A1A0HJV3, A0A1A0HK09, METBIDRAFT_132443
SNAP receptor activity: METBIDRAFT_46068, METBIDRAFT_12670, METBIDRAFT_78939, A0A1A0H9Z0, A0A1A0HA14, METBIDRAFT_42672, A0A1A0HB10, METBIDRAFT_11871, A0A1A0HCC7, METBIDRAFT_31198, A0A1A0HH92, A0A1A0HHJ1, METBIDRAFT_107438, METBIDRAFT_77009, A0A1A0HJG1, A0A1A0HJV3, A0A1A0HK09, METBIDRAFT_132443
Vesicle fusion: METBIDRAFT_12670, METBIDRAFT_78939, A0A1A0H9Z0, A0A1A0HA14, METBIDRAFT_42672, METBIDRAFT_11871, A0A1A0HCC7, METBIDRAFT_31198, A0A1A0HH92, METBIDRAFT_107438, A0A1A0HJV3, METBIDRAFT_132443
Mixed, incl. Snare region anchored in the vesicle membrane C-terminus, and Longin domain: METBIDRAFT_12670, METBIDRAFT_78939, A0A1A0H9Z0, METBIDRAFT_42672, METBIDRAFT_11871, METBIDRAFT_107438
SNARE complex disassembly, and Longin domain: A0A1A0HA14, A0A1A0HCC7, METBIDRAFT_31198, A0A1A0HJV3, METBIDRAFT_132443
Syntaxin, and Snare region anchored in the vesicle membrane C-terminus: METBIDRAFT_46068, A0A1A0HB10, A0A1A0HHJ1, METBIDRAFT_77009, A0A1A0HJG1, A0A1A0HK09
Syntaxin binding, and Syntaxin, N-terminal domain: METBIDRAFT_47288, A0A1A0H5M8, A0A1A0H8F0, A0A1A0HI82, A0A1A0HJ84
Golgi transport complex: METBIDRAFT_33073, A0A1A0H8B7, METBIDRAFT_78189, A0A1A0HDG4, METBIDRAFT_150969, METBIDRAFT_76049
Inactivation of APC/C via direct inhibition of the APC/C complex, and Regulation of cell development: METBIDRAFT_47316, A0A1A0H5X0, A0A1A0HC01, A0A1A0HF98, METBIDRAFT_34127
COPI-dependent Golgi-to-ER retrograde traffic: A0A1A0H5K2, METBIDRAFT_45887, A0A1A0H6C8, A0A1A0H6N2, A0A1A0H6Q7, A0A1A0H7S7, A0A1A0HC02, METBIDRAFT_38676, A0A1A0HCP4, A0A1A0HCS7, A0A1A0HDJ7, METBIDRAFT_31172, A0A1A0HEB6, A0A1A0HEC4, A0A1A0HEK4, A0A1A0HEQ9, METBIDRAFT_36654, A0A1A0HIX0, A0A1A0HJM2, METBIDRAFT_35751, METBIDRAFT_36817, METBIDRAFT_38366
COPI-dependent Golgi-to-ER retrograde traffic: A0A1A0H6C8, A0A1A0H6Q7, A0A1A0H7S7, A0A1A0HC02, METBIDRAFT_38676, A0A1A0HCP4, A0A1A0HDJ7, METBIDRAFT_31172, A0A1A0HEB6, A0A1A0HEC4, A0A1A0HEQ9, METBIDRAFT_36654, A0A1A0HIX0, A0A1A0HJM2, METBIDRAFT_36817, METBIDRAFT_38366
COPI vesicle coat: A0A1A0H7S7, METBIDRAFT_38676, A0A1A0HCP4, A0A1A0HDJ7, METBIDRAFT_36654, A0A1A0HIX0, METBIDRAFT_38366
